MapMan bin: Protein modification > acetylation > N-terminal acetylase (NatE)
Species: Sequoiadendron giganteum
Database: MapMan bin assignment (PLAZA 5.0)
Identifier: 18.2.5
Parent bin: Protein modification > acetylation

Genes assigned to this bin (1):
- SEGI_22963
